Glutamate metabolism in Limnothrix rosea IAM M 220
Subsystem of EMBL GEMs Limnothrix rosea IAM M 220, a genome-scale metabolic model of Limnothrix rosea IAM M 220. It holds 3 reactions and 3 genes.
The model file names no subsystems; reactions are grouped by the subsystem or pathway that their identifiers have in BiGG, VMH, KEGG or MetaCyc, so a group may be only a fragment of its pathway.

reaction | equation | compartment | EC | gene rule | PMID
GLNS: Glutamine synthetase | ATP + L-Glutamate + Ammonium → ADP + L-Glutamine + H+ + Phosphate | cytosol | 6.3.1.2 | WP_075888915.1 | -
GLUDxi: Glutamate dehydrogenase  NAD | L-Glutamate + H2O + Nicotinamide adenine dinucleotide → 2-Oxoglutarate + H+ + Nicotinamide adenine dinucleotide - reduced + Ammonium | cytosol | 1.4.1.4 | WP_075892759.1 | -
GLUDy: Glutamate dehydrogenase (NADP) | L-Glutamate + H2O + Nicotinamide adenine dinucleotide phosphate ⇌ 2-Oxoglutarate + H+ + Nicotinamide adenine dinucleotide phosphate - reduced + Ammonium | cytosol | 1.4.1.4 | WP_075893453.1 | -

Genes: WP_075888915.1, WP_075892759.1, WP_075893453.1